XMP biosynthesis via de novo pathway in Naematelia encephala

Class: Purine metabolism. Proteins placed by automatic annotation (unreviewed entries).

Sub-pathway: XMP from IMP
Step 1 of 1: IMP dehydrogenase (EC 1.1.1.205). Genes: BCR39DRAFT_549096 (A0A1Y2ALW0)
  IMP + NAD(+) + H2O = XMP + NADH + H(+) [RHEA:11708]
